Proline biosynthesis in Geothrix oryzae Red222

Genome GCF_030295385.1 (Acidobacteriota); 1 of 4 orthologous groups present.

- ProC, Pyrroline-5-carboxylate reductase (COG0345; EC 1.5.1.2): QUD34_RS02295 (WP_286354975.1, 272 aa)
Not found in this genome: ProB (COG0263), ProA (COG0014), OCDMu (COG2423)
